Chlamydia trachomatis E-103
===========================

Carbohydrate-active enzymes of this genome, by CAZy family (locus or protein name [GenBank protein]).
Taxonomy ID: 813
Lineage: cellular organisms; Bacteria; Pseudomonadati; PVC group; Chlamydiota; Chlamydiia; Chlamydiales; Chlamydiaceae; Chlamydia/Chlamydophila group; Chlamydia
Glycoside Hydrolases (GH) in 4 proteins; GlycosylTransferases (GT) in 8 proteins; Carbohydrate Esterases (CE) in 1 proteins; Carbohydrate-Binding Modules (CBM) in 4 proteins

GH77 (1): A6E28_00460 [ANI63507.1]
GH171 (1): A6E28_03270 [ANI63991.1]
GT5 (1): A6E28_04350 [ANI64172.1]
GT19 (1): A6E28_02195 (LpxB) [ANI63805.1]
GT28 (1): A6E28_04155 [ANI64139.1]
GT30 (1): A6E28_01095 [ANI63613.1]
GT35 (1): A6E28_01310 [ANI63651.1]
GT44 (1): A6E28_00860 (fragment) [ANI64268.1]
GT119 (2): A6E28_04150 [ANI64138.1]; A6E28_03930 [ANI64105.1]
CE11 (1): A6E28_02875 [ANI63923.1]
CBM48+GH13 (2): A6E28_04750 [ANI64243.1]; A6E28_00230 [ANI64254.1]
CBM50 (1): A6E28_03245 [ANI63987.1]
CBM50+CBM50 (1): A6E28_04145 [ANI64137.1]